Pyridoxal 5'-phosphate salvage in Leucocoprinus leucothites

Class: Cofactor metabolism. Proteins placed by automatic annotation (unreviewed entries).

Other members. Genes: D9756_004807 (A0A8H5LK55)
